AGORA2 Bacillus nealsonii AAU1: Glycine, serine, alanine, and threonine metabolism
Organism: Bacillus nealsonii AAU1
20 reactions and 34 genes.

reaction | equation | compartment | EC | gene rule | PMID
Aminoacetone:Oxygen Oxidoreductase (Deaminating) (Flavin-Containing) | ammonioacetone + H2O + O2 -> Hydrogen peroxide + methylglyoxal + Ammonium | cytosol | 1.4.3.21, 1.4.3.4, 1.4.3.6 | g.31084.CDS.5003 | -
aspartate kinase, irreversible | L-aspartate + ATP -> 4-Phospho-L-aspartate + ADP | cytosol | - | 1202533.3.1104.peg or 1202533.3.1635.peg or 1202533.3.453.peg | -
aspartate-semialdehyde dehydrogenase | L-Aspartate 4-semialdehyde + NADP+ + phosphate <-> 4-Phospho-L-aspartate + H+ + NADPH | cytosol | 1.2.1.11 | 1202533.3.452_2.peg | -
choline dehydrogenase | Choline + NAD+ -> betaine aldehyde + H+ + NADH | cytosol | 1.1.1.-, 1.1.1.1 | g.31084.CDS.2381 or g.31084.CDS.1148 or g.31084.CDS.2509 or g.31084.CDS.2309 | -
homoserine dehydrogenase (NADH) | L-homoserine + NAD+ <-> L-Aspartate 4-semialdehyde + H+ + NADH | cytosol | 1.1.1.3 | 1202533.3.1814.peg or 1202533.3.5170.peg | -
homoserine dehydrogenase (NADPH) | L-homoserine + NADP+ <-> L-Aspartate 4-semialdehyde + H+ + NADPH | cytosol | 1.1.1.3 | 1202533.3.1814.peg or 1202533.3.5170.peg | -
homoserine kinase | ATP + L-homoserine -> ADP + H+ + O-phosphonato-L-homoserine(2-) | cytosol | 2.7.1.39 | 1202533.3.1812_6.peg | -
Threonine Synthase | H2O + O-phosphonato-L-homoserine(2-) -> phosphate + L-threonine | cytosol | 4.2.3.1 | 1202533.3.1813.peg or 1202533.3.3204.peg | -
Threonine aldolase | L-threonine -> Acetaldehyde + Glycine | cytosol | - | 1202533.3.2162.peg or 1202533.3.4100.peg | -
glycine-cleavage complex | Glycine + H+ + Lipoylprotein -> S-Aminomethyldihydrolipoylprotein + CO2 | cytosol | 1.4.4.2 | g.31084.CDS.4819 or (g.31084.CDS.4607 or g.31084.CDS.4983) | -
glycine cleavage complex | S-Aminomethyldihydrolipoylprotein + 5,6,7,8-Tetrahydrofolate -> Dihydrolipolprotein + 5,10-Methylenetetrahydrofolate + Ammonium | cytosol | 2.1.2.10 | (g.31084.CDS.4347 and g.31084.CDS.1361) or g.31084.CDS.4284 | -
glycine-cleavage complex | Dihydrolipolprotein + NAD+ -> H+ + Lipoylprotein + NADH | cytosol | 1.8.1.4 | (unknown gene and g.31084.CDS.1361) or (g.31084.CDS.4819 and (g.31084.CDS.4983 or g.31084.CDS.4607) and g.31084.CDS.1361) | -
L-Threonine Deaminase | L-threonine -> 2-Oxobutanoate + Ammonium | cytosol | 4.3.1.19 | 1202533.3.3520_3.peg | -
3-Phospho-D-glycerateNAD+ 2-oxidoreductase | 3-Phospho-D-glycerate + NAD+ <-> 3-phosphonatooxypyruvate(3-) + H+ + NADH | cytosol | 1.1.1.95 | 1202533.3.133.peg or 1202533.3.3043.peg or 1202533.3.4473.peg or 1202533.3.63.peg | -
Phosphoserine Transaminase | 3-phosphonatooxypyruvate(3-) + L-glutamate -> 2-Oxoglutarate + O-Phospho-L-serine | cytosol | 2.6.1.52 | 1202533.3.1295_2.peg | -
Phosphoserine Phosphatase (L-Serine) | H2O + O-Phospho-L-serine -> phosphate + L-serine | cytosol | 3.1.3.3 | 1202533.3.519_9.peg | -
L-Serine hydro-lyase (adding homocysteine) | Hydrogen sulfide + L-serine -> L-cysteine + H2O | cytosol | - | g.31084.CDS.2503 | -
glycine hydroxymethyltransferase | L-serine + 5,6,7,8-Tetrahydrofolate -> Glycine + H2O + 5,10-Methylenetetrahydrofolate | cytosol | - | 1202533.3.4429.peg or 1202533.3.4430.peg | -
serine-pyruvate aminotransferase | Pyruvate + L-serine <-> L-alanine + 3-hydroxypyruvate | cytosol | 2.6.1.51 | g.31084.CDS.2949 and g.31084.CDS.2949 | -
phosphoserine phosphatase (d_Serine) | H2O + D-O-Phosphoserine -> phosphate + D-serine | cytosol | 3.1.3.3 | g.31084.CDS.542 | -

Genes: g.31084.CDS.5003, 1202533.3.452_2.peg, 1202533.3.1104.peg, 1202533.3.1635.peg, 1202533.3.453.peg, g.31084.CDS.2381, g.31084.CDS.1148, g.31084.CDS.2509, g.31084.CDS.2309, g.31084.CDS.2503, g.31084.CDS.4819, g.31084.CDS.4607, g.31084.CDS.4983, g.31084.CDS.4347, g.31084.CDS.1361, g.31084.CDS.4284, 1202533.3.4429.peg, 1202533.3.4430.peg, 1202533.3.1814.peg, 1202533.3.5170.peg, 1202533.3.1812_6.peg, 1202533.3.133.peg, 1202533.3.3043.peg, 1202533.3.4473.peg, 1202533.3.63.peg, 1202533.3.1295_2.peg, g.31084.CDS.542, 1202533.3.519_9.peg, g.31084.CDS.2949, 1202533.3.2162.peg, 1202533.3.4100.peg, 1202533.3.3520_3.peg, 1202533.3.1813.peg, 1202533.3.3204.peg